MapMan bin: Photosynthesis > calvin cycle > ribulose-1,5-bisphosphat carboxylase/oxygenase (RuBisCo) activity > RuBisCo heterodimer > small subunit
Species: Zea mays
Database: MapMan bin assignment (PLAZA 5.0)
Identifier: 1.2.1.1.2
Parent bin: Photosynthesis > calvin cycle > ribulose-1,5-bisphosphat carboxylase/oxygenase (RuBisCo) activity > RuBisCo heterodimer

Genes assigned to this bin (2):
- LOC100279574 (ribulose bisphosphate carboxylase small subunit 2)
- LOC542212 (ribulose bisphosphate carboxylase small subunit 1)
